Biotin metabolism - Paenibacillus beijingensis
KEGG pathway pbj00780
Organism: Paenibacillus beijingensis (Prokaryotes > Bacteria > Bacilli > Paenibacillus)
The steps and any description are KEGG's general ones. This genome's genes are matched to them by orthology.
Class: Metabolism > Metabolism of cofactors and vitamins

Biotin (vitamin H or vitamin B7) is the essential cofactor of biotin-dependent carboxylases, such as pyruvate carboxylase and acetyl-CoA carboxylase. Mammals cannot synthesize biotin, while in bacteria, fungi, and plants it is synthesized from pimelate thioester through different pathways. In E. coli and many organisms, pimelate thioester is derived from malonyl-ACP. The pathway starts with the methylation to malonyl-ACP methyl ester, followed by the fatty acid chain elongation cycle to form pimeloyl-ACP methyl ester, which is then demethylated to form pimeloyl-ACP. Pimeloyl-ACP is converted to biotin through the final four steps in the biotin bicyclic ring assembly, which are conserved among biotin-producing organisms. In B. subtilis, biotin is derived from pimeloyl-ACP formed by oxidative cleavage of long-chain acyl-ACPs. Some bacteria synthesize biotin from pimeloyl-CoA derived from pimelate. Biotin is covalently attached to biotin-dependent carboxylase by biotin protein ligase, also known as holocarboxylase synthase in mammals, to form an active holocarboxylase. After degradation of the biotinylated carboxylase into biocytin, it is further degraded by biotinidase to release free biotin, which is recycled in holocarboxylase synthesis. Biotin is catabolized by beta-oxidation of the valeric acid side chain or oxidation of sulfur in the heterocyclic ring.

Pimeloyl-ACP biosynthesis, BioC-BioH pathway, malonyl-ACP => pimeloyl-ACP (module M00572, complete in this genome):
1. Malonyl-[acyl-carrier protein] => Malonyl-[acp] methyl ester. S-Adenosyl-L-methionine + Malonyl-[acyl-carrier protein] <=> S-Adenosyl-L-homocysteine + Malonyl-[acp] methyl ester (R09543, EC 2.1.1.197). Catalysed by malonyl-CoA O-methyltransferase: VN24_09130.
2. Malonyl-[acp] methyl ester => 3-Ketoglutaryl-[acp] methyl ester. Malonyl-[acp] methyl ester + Malonyl-[acyl-carrier protein] <=> 3-Ketoglutaryl-[acp] methyl ester + CO2 + Acyl-carrier protein (R10115, EC 2.3.1.179). Catalysed by 3-oxoacyl-[acyl-carrier-protein] synthase II: VN24_00335, VN24_20625, VN24_24300.
3. 3-Ketoglutaryl-[acp] methyl ester => 3-Hydroxyglutaryl-[acp] methyl ester. 3-Ketoglutaryl-[acp] methyl ester + NADPH + H+ <=> 3-Hydroxyglutaryl-[acp] methyl ester + NADP+ (R10116, EC 1.1.1.100). Catalysed by 3-oxoacyl-[acyl-carrier protein] reductase: VN24_02610, VN24_03095, VN24_05830, VN24_06415, VN24_09255, VN24_09555, VN24_11625, fabG (VN24_15830), VN24_16140, VN24_16790, VN24_17525, VN24_20615, VN24_21190, fabG (VN24_22115).
4. 3-Hydroxyglutaryl-[acp] methyl ester => Enoylglutaryl-[acp] methyl ester. 3-Hydroxyglutaryl-[acp] methyl ester <=> Enoylglutaryl-[acp] methyl ester + H2O (R10117, EC 4.2.1.59). Catalysed by 3-hydroxyacyl-[acyl-carrier-protein] dehydratase: VN24_08115.
5. Enoylglutaryl-[acp] methyl ester => Glutaryl-[acp] methyl ester. Enoylglutaryl-[acp] methyl ester + NADPH + H+ <=> Glutaryl-[acp] methyl ester + NADP+ (R10118, EC 1.3.1.10). Catalysed by enoyl-[acyl-carrier protein] reductase I: VN24_07120.
6. Glutaryl-[acp] methyl ester => 3-Ketopimeloyl-[acp] methyl ester. Glutaryl-[acp] methyl ester + Malonyl-[acyl-carrier protein] <=> 3-Ketopimeloyl-[acp] methyl ester + CO2 + Acyl-carrier protein (R10119, EC 2.3.1.179). Catalysed by 3-oxoacyl-[acyl-carrier-protein] synthase II: VN24_00335, VN24_20625, VN24_24300.
7. 3-Ketopimeloyl-[acp] methyl ester => 3-Hydroxypimeloyl-[acp] methyl ester. 3-Ketopimeloyl-[acp] methyl ester + NADPH + H+ <=> 3-Hydroxypimeloyl-[acp] methyl ester + NADP+ (R10120, EC 1.1.1.100). Catalysed by 3-oxoacyl-[acyl-carrier protein] reductase: VN24_02610, VN24_03095, VN24_05830, VN24_06415, VN24_09255, VN24_09555, VN24_11625, fabG, VN24_16140, VN24_16790, VN24_17525, VN24_20615, VN24_21190.
8. 3-Hydroxypimeloyl-[acp] methyl ester => Enoylpimeloyl-[acp] methyl ester. 3-Hydroxypimeloyl-[acp] methyl ester <=> Enoylpimeloyl-[acp] methyl ester + H2O (R10121, EC 4.2.1.59). Catalysed by 3-hydroxyacyl-[acyl-carrier-protein] dehydratase: VN24_08115.
9. Enoylpimeloyl-[acp] methyl ester => Pimeloyl-[acyl-carrier protein] methyl ester. Enoylpimeloyl-[acp] methyl ester + NADPH + H+ <=> Pimeloyl-[acyl-carrier protein] methyl ester + NADP+ (R10122, EC 1.3.1.10). Catalysed by enoyl-[acyl-carrier protein] reductase I: VN24_07120.
10. Pimeloyl-[acyl-carrier protein] methyl ester => Pimeloyl-[acyl-carrier protein]. Pimeloyl-[acyl-carrier protein] methyl ester + H2O <=> Pimeloyl-[acyl-carrier protein] + Methanol (R09725, EC 3.1.1.85). Catalysed by pimeloyl-[acyl-carrier protein] methyl ester esterase: VN24_09135.

Biotin biosynthesis, pimeloyl-ACP/CoA => biotin (module M00123, complete in this genome):
1. Pimeloyl-[acyl-carrier protein] => 8-Amino-7-oxononanoate. Pimeloyl-[acyl-carrier protein] + L-Alanine <=> 8-Amino-7-oxononanoate + Acyl-carrier protein + CO2 (R10124, EC 2.3.1.47). Catalysed by 8-amino-7-oxononanoate synthase: VN24_09140.
2. New starting compound: Pimeloyl-CoA => 8-Amino-7-oxononanoate. Pimeloyl-CoA + L-Alanine <=> 8-Amino-7-oxononanoate + CoA + CO2 (R03210, EC 2.3.1.47). Catalysed by 8-amino-7-oxononanoate synthase: VN24_09140.
3. 8-Amino-7-oxononanoate => 7,8-Diaminononanoate. S-Adenosyl-L-methionine + 8-Amino-7-oxononanoate <=> S-Adenosyl-4-methylthio-2-oxobutanoate + 7,8-Diaminononanoate (R03231, EC 2.6.1.62). Catalysed by adenosylmethionine---8-amino-7-oxononanoate aminotransferase: VN24_09155.
4. 7,8-Diaminononanoate => Dethiobiotin. ATP + 7,8-Diaminononanoate + CO2 <=> ADP + Orthophosphate + Dethiobiotin (R03182, EC 6.3.3.3). Catalysed by dethiobiotin synthetase: VN24_09150.
5. Dethiobiotin => Biotin. Dethiobiotin + Sulfur donor + 2 S-Adenosyl-L-methionine + 2 e- + 2 H+ <=> Biotin + 2 L-Methionine + 2 5'-Deoxyadenosine (R01078, EC 2.8.1.6). Catalysed by biotin synthase: VN24_09145.

Further reactions:
  8-Amino-7-(carboxyamino)nonanoate => Dethiobiotin. 8-Amino-7-(carboxyamino)nonanoate + ATP <=> Dethiobiotin + ADP + Orthophosphate (R12934, EC 6.3.3.3). Catalysed by dethiobiotin synthetase: VN24_09150.
  Biotin => Biotinyl-5'-AMP. ATP + Biotin <=> Diphosphate + Biotinyl-5'-AMP (R01074, EC 6.3.4.15). Catalysed by BirA family transcriptional regulator, biotin operon repressor / biotin---[acetyl-CoA-carboxylase] ligase: VN24_24560.
  Biotinyl-5'-AMP => Holo-[carboxylase]. Biotinyl-5'-AMP + Apo-[carboxylase] <=> AMP + Holo-[carboxylase] (R05145, EC 6.3.4.15). Catalysed by BirA family transcriptional regulator, biotin operon repressor / biotin---[acetyl-CoA-carboxylase] ligase: VN24_24560.

Modules complete in this genome:
  Biotin biosynthesis, pimeloyl-ACP/CoA => biotin (M00123)
  Pimeloyl-ACP biosynthesis, BioC-BioH pathway, malonyl-ACP => pimeloyl-ACP (M00572)
